16S rRNA modification in Cedecea neteri SSMD04

Genome GCF_000757825.1 (Gammaproteobacteria); 12 of 16 orthologous groups present.

- RsmA, 16S rRNA A1518 and A1519 N6-dimethyltransferase RsmA/KsgA/DIM1 (COG0030; EC 2.1.1.182): JT31_RS08725 (WP_038475649.1, 274 aa)
  adenosine(1518)/adenosine(1519) in 16S rRNA + 4 S-adenosyl-L-methionine = N(6)-dimethyladenosine(1518)/N(6)-dimethyladenosine(1519) in 16S rRNA + 4 S-adenosyl-L-homocysteine + 4 H(+)
- RsmB, 16S rRNA C967 or C1407 C5-methylase, RsmB/RsmF family (COG0144; EC 2.1.1.176): JT31_RS14090 (WP_038478254.1, 429 aa), JT31_RS21625 (WP_038482031.1, 482 aa)
  cytidine(967) in 16S rRNA + S-adenosyl-L-methionine = 5-methylcytidine(967) in 16S rRNA + S-adenosyl-L-homocysteine + H(+)
- RsmC, 16S rRNA G1207 or 23S rRNA G1835 methylase RsmC/RlmG (COG2813; EC 2.1.1.172;EC 2.1.1.174): JT31_RS09085 (WP_038475810.1, 343 aa), JT31_RS09540 (WP_038476033.1, 378 aa)
  guanosine(1207) in 16S rRNA + S-adenosyl-L-methionine = N(2)-methylguanosine(1207) in 16S rRNA + S-adenosyl-L-homocysteine + H(+); guanosine(1835) in 23S rRNA + S-adenosyl-L-methionine = N(2)-methylguanosine(1835) in 23S rRNA + S-adenosyl-L-homocysteine + H(+)
- RsmD, 16S rRNA G966 N2-methylase RsmD (COG0742; EC 2.1.1.171): JT31_RS13345 (WP_038477895.1, 195 aa)
  guanosine(966) in 16S rRNA + S-adenosyl-L-methionine = N(2)-methylguanosine(966) in 16S rRNA + S-adenosyl-L-homocysteine + H(+)
- RsmE, 16S rRNA U1498 N3-methylase RsmE (COG1385; EC 2.1.1.193): JT31_RS15515 (WP_038478983.1, 243 aa)
  uridine(1498) in 16S rRNA + S-adenosyl-L-methionine = N(3)-methyluridine(1498) in 16S rRNA + S-adenosyl-L-homocysteine + H(+)
- RsmG, 16S rRNA G527 N7-methylase RsmG (COG0357; EC 2.1.1.170): JT31_RS12225 (WP_038477308.1, 207 aa)
  guanosine(527) in 16S rRNA + S-adenosyl-L-methionine = N(7)-methylguanosine(527) in 16S rRNA + S-adenosyl-L-homocysteine
- RmsH, 16S rRNA C1402 N4-methylase RsmH (COG0275; EC 2.1.1.199): JT31_RS08605 (WP_038475603.1, 313 aa)
  cytidine(1402) in 16S rRNA + S-adenosyl-L-methionine = N(4)-methylcytidine(1402) in 16S rRNA + S-adenosyl-L-homocysteine + H(+)
- RsmI, 16S rRNA C1402 (ribose-2'-O) methylase RsmI (COG0313; EC 2.1.1.198): JT31_RS10030 (WP_038476298.1, 288 aa)
  cytidine(1402) in 16S rRNA + S-adenosyl-L-methionine = 2'-O-methylcytidine(1402) in 16S rRNA + S-adenosyl-L-homocysteine + H(+)
- RimM, 16S rRNA maturation factor RimM (COG0806): JT31_RS16890 (WP_038479707.1, 182 aa)
- RsuA, 16S rRNA U516 or 23S rRNA U2605 pseudouridylate synthase RsuA (COG1187; EC 5.4.99.19): JT31_RS00070 (WP_038471880.1, 291 aa), JT31_RS03885 (WP_038482753.1, 220 aa), JT31_RS10880 (WP_038476736.1, 292 aa), JT31_RS19385 (WP_038481004.1, 233 aa)
  uridine(516) in 16S rRNA = pseudouridine(516) in 16S rRNA
- YbeY, 16S rRNA maturation RNase YbeY (COG0319): JT31_RS06270 (WP_038474683.1, 155 aa)
- RlmE, 16S rRNA U1369 methylase RlmE/FtsJ (COG0293): JT31_RS14580 (WP_016538370.1, 209 aa)
Not found in this genome: IMP4 (COG2136), Nop10 (COG2260), Tsr3 (COG2042), GAR1 (COG3277)
